One subsystem of EMBL GEMs Haemophilus ducreyi 35000HP, a genome-scale metabolic model of Haemophilus ducreyi 35000HP: 9 reactions and 10 genes.
The model file names no subsystems; reactions are grouped by the subsystem or pathway that their identifiers have in BiGG, VMH, KEGG or MetaCyc, so a group may be only a fragment of its pathway.

- L-Aspartate 4-semialdehyde + NADP+ + Phosphate ⇌ 4-Phospho-L-aspartate + H+ + NADPH in the cytosol. Aspartate-semialdehyde dehydrogenase (EC 1.2.1.11), encoded by WP_010944387.1 or WP_010944788.1.
- L-Aspartate + ATP ⇌ 4-Phospho-L-aspartate + ADP in the cytosol. Aspartate kinase (EC 2.7.2.4), encoded by WP_010945237.1.
- L-Aspartate 4-semialdehyde + Pyruvate → 2,3-Dihydrodipicolinate + H+ + 2 H2O in the cytosol. Dihydrodipicolinate synthase, encoded by WP_010945022.1.
- 2,3-Dihydrodipicolinate + H+ + NADPH → NADP+ + 2,3,4,5-Tetrahydrodipicolinate in the cytosol. Dihydrodipicolinate reductase (NADPH) (EC 1.3.1.26), encoded by WP_041603513.1.
- H2O + Succinyl-CoA + 2,3,4,5-Tetrahydrodipicolinate → CoA + N-Succinyl-2-L-amino-6-oxoheptanedioate in the cytosol. Tetrahydrodipicolinate succinylase (EC 2.3.1.117), encoded by WP_010944609.1.
- 2-Oxoglutarate + N-Succinyl-LL-2,6-diaminoheptanedioate ⇌ L-Glutamate + N-Succinyl-2-L-amino-6-oxoheptanedioate in the cytosol. Succinyldiaminopimelate transaminase (EC 2.6.1.17), encoded by WP_041603433.1.
- H2O + N-Succinyl-LL-2,6-diaminoheptanedioate → LL-2,6-Diaminoheptanedioate + Succinate in the cytosol. Succinyl-diaminopimelate desuccinylase (EC 3.5.1.18), encoded by WP_010944620.1.
- LL-2,6-Diaminoheptanedioate ⇌ Meso-2,6-Diaminoheptanedioate in the cytosol. Diaminopimelate epimerase (EC 5.1.1.7), encoded by WP_010944098.1.
- Meso-2,6-Diaminoheptanedioate + H+ → CO2 + L-Lysine in the cytosol. Diaminopimelate decarboxylase (EC 4.1.1.20), encoded by WP_010944105.1.

Subsystem: Threonine and Lysine Metabolism